EMBL GEMs Salipaludibacillus agaradhaerens DSM 8721: Glycerophospholipid metabolism
Organism: Salipaludibacillus agaradhaerens DSM 8721
82 reactions and 18 genes.
The model file names no subsystems; reactions are grouped by the subsystem or pathway that their identifiers have in BiGG, VMH, KEGG or MetaCyc, so a group may be only a fragment of its pathway.

reaction | equation | compartment | EC | gene rule | PMID
2-acyl-glycerophospho-ethanolamine acyltransferase (n-C16:1) | 2-Acyl-sn-glycero-3-phosphoethanolamine (n-C16:1) + ATP + Hexadecenoate (n-C16:1) -> AMP + Phosphatidylethanolamine (dihexadec-9enoyl, n-C16:1) + Diphosphate | cytosol | - | WP_078577701.1 | -
Acyl-(acyl carrier protein):phosphate acyltransferase (C14:1) | H+ + Phosphate + Cis-tetradec-7-enoyl-[acyl-carrier protein] (n-C14:1) -> Acyl carrier protein + Tetradecanoyl-phosphate (n-C14:1) | cytosol | - | - | -
Acylphosphatase (C14:1) | H2O + Tetradecanoyl-phosphate (n-C14:1) -> 2 H+ + Phosphate + Tetradecenoate (n-C14:1) | cytosol | - | WP_078577599.1 | -
2-acyl-glycerophospho-ethanolamine acyltransferase (n-C14:1) | 2-Acyl-sn-glycero-3-phosphoethanolamine (n-C14:1) + ATP + Tetradecenoate (n-C14:1) -> AMP + Phosphatidylethanolamine (ditetradec-7-enoyl, n-C14:1) + Diphosphate | cytosol | - | WP_078577701.1 | -
Acyl-(acyl carrier protein):phosphate acyltransferase (C18:1) | H+ + Cis-octadec-11-enoyl-[acyl-carrier protein] (n-C18:1) + Phosphate -> Acyl carrier protein + Octadecanoyl-phosphate (n-C18:1) | cytosol | - | - | -
Acyl-phosphate:glycerol-3-phosphate acyltransferase (C18:1) | Glycerol 3-phosphate + Octadecanoyl-phosphate (n-C18:1) -> 1-octadec-11-enoyl-sn-glycerol 3-phosphate + H+ + Phosphate | cytosol | - | WP_078576885.1 | -
1-octadec-7-enoyl-sn-glycerol 3-phosphate O-acyltransferase (n-C18:1) | 1-octadec-11-enoyl-sn-glycerol 3-phosphate + Cis-octadec-11-enoyl-[acyl-carrier protein] (n-C18:1) -> Acyl carrier protein + 1,2-dioctadec-11-enoyl-sn-glycerol 3-phosphate | cytosol | 2.3.1.51 | WP_078579838.1 or WP_078579888.1 | -
CDP-diacylglycerol synthetase (n-C18:1) | CTP + H+ + 1,2-dioctadec-11-enoyl-sn-glycerol 3-phosphate -> CDP-1,2-dioctadec-11-enoylglycerol + Diphosphate | cytosol | 2.7.7.41 | WP_078580026.1 | -
Phosphatidylglycerol synthase (n-C18:1) | CDP-1,2-dioctadec-11-enoylglycerol + Glycerol 3-phosphate -> CMP + H+ + Phosphatidylglycerophosphate (dioctadec-11-enoyl, n-C18:1) | cytosol | 2.7.8.5 | WP_078579342.1 | -
Phosphatidylglycerol phosphate phosphatase (n-C18:1) | H2O + Phosphatidylglycerophosphate (dioctadec-11-enoyl, n-C18:1) -> Phosphatidylglycerol (dioctadec-11-enoyl, n-C18:1) + Phosphate | cytosol | 3.1.3.27 | - | -
Acylphosphatase (C18:1) | H2O + Octadecanoyl-phosphate (n-C18:1) -> 2 H+ + Octadecenoate (n-C18:1) + Phosphate | cytosol | - | WP_078577599.1 | -
2-acyl-glycerophospho-ethanolamine acyltransferase (n-C18:1) | 2-Acyl-sn-glycero-3-phosphoethanolamine (n-C18:1) + ATP + Octadecenoate (n-C18:1) -> AMP + Phosphatidylethanolamine (dioctadec-11-enoyl, n-C18:1) + Diphosphate | cytosol | - | WP_078577701.1 | -
Aldose reductase (acetol) | Acetol + H+ + NADH -> (R)-Propane-1,2-diol + NAD+ | cytosol | - | WP_095995557.1 | -
Lysophospholipase L2 (2-acylglycerophosphoethanolamine, n-C16:0) | 2-Acyl-sn-glycero-3-phosphoethanolamine (n-C16:0) + H2O -> Sn-Glycero-3-phosphoethanolamine + H+ + Hexadecanoate (n-C16:0) | cytosol | 3.1.1.5 | WP_078579451.1 | -
Glycerophosphodiester phosphodiesterase (Glycerophosphoethanolamine) | Sn-Glycero-3-phosphoethanolamine + H2O -> Ethanolamine + Glycerol 3-phosphate + H+ | cytosol | 3.1.4.46 | WP_078577092.1 or WP_078578422.1 | -
Glycerol-3-phosphate acyltransferase (C12:0) | Dodecanoyl-ACP (n-C12:0ACP) + Glycerol 3-phosphate -> 1-dodecanoyl-sn-glycerol 3-phosphate + Acyl carrier protein | cytosol | 2.3.1.15 | WP_078576236.1 | -
1-tetradecanoyl-sn-glycerol 3-phosphate O-acyltransferase (n-C12:0) | 1-dodecanoyl-sn-glycerol 3-phosphate + Dodecanoyl-ACP (n-C12:0ACP) -> Acyl carrier protein + 1,2-didodecanoyl-sn-glycerol 3-phosphate | cytosol | 2.3.1.51 | WP_078579888.1 | -
CDP-diacylglycerol synthetase (n-C12:0) | CTP + H+ + 1,2-didodecanoyl-sn-glycerol 3-phosphate -> CDP-1,2-didodecanoylglycerol + Diphosphate | cytosol | 2.7.7.41 | WP_078580026.1 | -
Phosphatidylglycerol synthase (n-C12:0) | CDP-1,2-didodecanoylglycerol + Glycerol 3-phosphate -> CMP + H+ + Phosphatidylglycerophosphate (didodecanoyl, n-C12:0) | cytosol | 2.7.8.5 | WP_078579342.1 | -
Glycerol-3-phosphate acyltransferase (C14:0) | Glycerol 3-phosphate + Myristoyl-ACP (n-C14:0ACP) -> 1-tetradecanoyl-sn-glycerol 3-phosphate + Acyl carrier protein | cytosol | 2.3.1.15 | WP_078576236.1 | -
1-tetradecanoyl-sn-glycerol 3-phosphate O-acyltransferase (n-C14:0) | 1-tetradecanoyl-sn-glycerol 3-phosphate + Myristoyl-ACP (n-C14:0ACP) -> Acyl carrier protein + 1,2-ditetradecanoyl-sn-glycerol 3-phosphate | cytosol | 2.3.1.51 | WP_078579888.1 | -
CDP-diacylglycerol synthetase (n-C14:0) | CTP + H+ + 1,2-ditetradecanoyl-sn-glycerol 3-phosphate -> CDP-1,2-ditetradecanoylglycerol + Diphosphate | cytosol | 2.7.7.41 | WP_078580026.1 | -
Phosphatidylserine syntase (n-C14:0) | CDP-1,2-ditetradecanoylglycerol + L-Serine -> CMP + H+ + Phosphatidylserine (ditetradecanoyl, n-C14:0) | cytosol | - | WP_078577153.1 | -
Phosphatidylserine decarboxylase (n-C14:0) | H+ + Phosphatidylserine (ditetradecanoyl, n-C14:0) -> CO2 + Phosphatidylethanolamine (ditetradecanoyl, n-C14:0) | cytosol | - | - | -
Glycerol-3-phosphate acyltransferase (C16:0) | Glycerol 3-phosphate + Palmitoyl-ACP (n-C16:0ACP) -> 1-hexadecanoyl-sn-glycerol 3-phosphate + Acyl carrier protein | cytosol | 2.3.1.15 | WP_078576236.1 or WP_078576885.1 | -
1-hexadecanoyl-sn-glycerol 3-phosphate O-acyltransferase (n-C16:0) | 1-hexadecanoyl-sn-glycerol 3-phosphate + Palmitoyl-ACP (n-C16:0ACP) -> Acyl carrier protein + 1,2-dihexadecanoyl-sn-glycerol 3-phosphate | cytosol | 2.3.1.51 | WP_078576768.1 or WP_078579838.1 or WP_078579888.1 | -
CDP-diacylglycerol synthetase (n-C16:0) | CTP + H+ + 1,2-dihexadecanoyl-sn-glycerol 3-phosphate -> CDP-1,2-dihexadecanoylglycerol + Diphosphate | cytosol | 2.7.7.41 | WP_078580026.1 | -
Phosphatidylglycerol synthase (n-C16:0) | CDP-1,2-dihexadecanoylglycerol + Glycerol 3-phosphate -> CMP + H+ + Phosphatidylglycerophosphate (dihexadecanoyl, n-C16:0) | cytosol | 2.7.8.5 | WP_078579342.1 | -
Phosphatidylserine syntase (n-C16:0) | CDP-1,2-dihexadecanoylglycerol + L-Serine -> CMP + H+ + Phosphatidylserine (dihexadecanoyl, n-C16:0) | cytosol | 2.7.8.8 | WP_078576625.1 or WP_078577153.1 | -
Phosphatidylserine decarboxylase (n-C16:0) | H+ + Phosphatidylserine (dihexadecanoyl, n-C16:0) -> CO2 + Phosphatidylethanolamine (dihexadecanoyl, n-C16:0) | cytosol | 4.1.1.65 | - | -
Glycerol-3-phosphate acyltransferase (C16:1) | Glycerol 3-phosphate + Cis-hexadec-9-enoyl-[acyl-carrier protein] (n-C16:1) -> 1-hexadec-9-enoyl-sn-glycerol 3-phosphate + Acyl carrier protein | cytosol | 2.3.1.15 | WP_078576236.1 or WP_078576885.1 | -
1-hexadec-7-enoyl-sn-glycerol 3-phosphate O-acyltransferase (n-C16:1) | 1-hexadec-9-enoyl-sn-glycerol 3-phosphate + Cis-hexadec-9-enoyl-[acyl-carrier protein] (n-C16:1) -> Acyl carrier protein + 1,2-dihexadec-9-enoyl-sn-glycerol 3-phosphate | cytosol | 2.3.1.51 | WP_078579838.1 or WP_078579888.1 | -
CDP-diacylglycerol synthetase (n-C16:1) | CTP + H+ + 1,2-dihexadec-9-enoyl-sn-glycerol 3-phosphate -> CDP-1,2-dihexadec-9-enoylglycerol + Diphosphate | cytosol | 2.7.7.41 | WP_078580026.1 | -
Phosphatidylglycerol synthase (n-C16:1) | CDP-1,2-dihexadec-9-enoylglycerol + Glycerol 3-phosphate -> CMP + H+ + Phosphatidylglycerophosphate (dihexadec-9-enoyl, n-C16:1) | cytosol | 2.7.8.5 | WP_078579342.1 | -
Phosphatidylglycerol phosphate phosphatase (n-C16:1) | H2O + Phosphatidylglycerophosphate (dihexadec-9-enoyl, n-C16:1) -> Phosphatidylglycerol (dihexadec-9-enoyl, n-C16:1) + Phosphate | cytosol | 3.1.3.27 | - | -
Glycerol-3-phosphate acyltransferase (C18:0) | Glycerol 3-phosphate + Octadecanoyl-ACP (n-C18:0ACP) -> 1-octadecanoyl-sn-glycerol 3-phosphate + Acyl carrier protein | cytosol | 2.3.1.15 | WP_078576236.1 or WP_078576885.1 | -
1-octadecanoyl-sn-glycerol 3-phosphate O-acyltransferase (n-C18:0) | 1-octadecanoyl-sn-glycerol 3-phosphate + Octadecanoyl-ACP (n-C18:0ACP) -> Acyl carrier protein + 1,2-dioctadecanoyl-sn-glycerol 3-phosphate | cytosol | 2.3.1.51 | WP_078579838.1 or WP_078579888.1 | -
CDP-diacylglycerol synthetase (n-C18:0) | CTP + H+ + 1,2-dioctadecanoyl-sn-glycerol 3-phosphate -> CDP-1,2-dioctadecanoylglycerol + Diphosphate | cytosol | 2.7.7.41 | WP_078580026.1 | -
Phosphatidylglycerol synthase (n-C18:0) | CDP-1,2-dioctadecanoylglycerol + Glycerol 3-phosphate -> CMP + H+ + Phosphatidylglycerophosphate (dioctadecanoyl, n-C18:0) | cytosol | 2.7.8.5 | WP_078579342.1 | -
Phosphatidylglycerol phosphate phosphatase (n-C18:0) | H2O + Phosphatidylglycerophosphate (dioctadecanoyl, n-C18:0) -> Phosphatidylglycerol (dioctadecanoyl, n-C18:0) + Phosphate | cytosol | 3.1.3.27 | - | -
Phosphatidylserine syntase (n-C18:0) | CDP-1,2-dioctadecanoylglycerol + L-Serine -> CMP + H+ + Phosphatidylserine (dioctadecanoyl, n-C18:0) | cytosol | 2.7.8.8 | WP_078576625.1 or WP_078577153.1 | -
Phosphatidylserine decarboxylase (n-C18:0) | H+ + Phosphatidylserine (dioctadecanoyl, n-C18:0) -> CO2 + Phosphatidylethanolamine (dioctadecanoyl, n-C18:0) | cytosol | 4.1.1.65 | - | -
Glycerol-3-phosphate acyltransferase (C18:1) | Glycerol 3-phosphate + Cis-octadec-11-enoyl-[acyl-carrier protein] (n-C18:1) -> 1-octadec-11-enoyl-sn-glycerol 3-phosphate + Acyl carrier protein | cytosol | 2.3.1.15 | WP_078576236.1 or WP_078576885.1 | -
Glycerol-3-phosphate dehydrogenase (NAD) | Glycerol 3-phosphate + NAD+ <-> Dihydroxyacetone phosphate + H+ + NADH | cytosol | 1.1.1.94 | WP_078576884.1 | -
Glycerol 3 phosphate dehydrogenase  menaquinone 7 | Glycerol 3-phosphate + Menaquinone 7 -> Dihydroxyacetone phosphate + Menaquinol 7 | cytosol | - | WP_078577392.1 | -
2-acyl-glycerophospho-ethanolamine acyltransferase (n-C16:0) | 2-Acyl-sn-glycero-3-phosphoethanolamine (n-C16:0) + ATP + Hexadecanoate (n-C16:0) -> AMP + Phosphatidylethanolamine (dihexadecanoyl, n-C16:0) + Diphosphate | cytosol | 2.3.1.40 | WP_078577701.1 | -
2-acyl-glycerophospho-glycerol acyltransferase (n-C16:0) | 2-Acyl-sn-glycero-3-phosphoglycerol (n-C16:0) + ATP + Hexadecanoate (n-C16:0) -> AMP + Phosphatidylglycerol (dihexadecanoyl, n-C16:0) + Diphosphate | cytosol | - | WP_078577701.1 | -
Lysophospholipase L2 (2-acylglycerophosphoethanolamine, n-C18:0) | 2-Acyl-sn-glycero-3-phosphoethanolamine (n-C18:0) + H2O -> Sn-Glycero-3-phosphoethanolamine + H+ + Octadecanoate (n-C18:0) | cytosol | 3.1.1.5 | WP_078579451.1 | -
2-acyl-glycerophospho-ethanolamine acyltransferase (n-C18:0) | 2-Acyl-sn-glycero-3-phosphoethanolamine (n-C18:0) + ATP + Octadecanoate (n-C18:0) -> AMP + Phosphatidylethanolamine (dioctadecanoyl, n-C18:0) + Diphosphate | cytosol | 2.3.1.40 | WP_078577701.1 | -
Lysophospholipase L2 (2-acylglycerophosphoglycerol, n-C12:0) | 2-Acyl-sn-glycero-3-phosphoglycerol (n-C12:0) + H2O -> Dodecanoate (n-C12:0) + Glycerophosphoglycerol + H+ | cytosol | - | - | -
2-acyl-glycerophospho-ethanolamine acyltransferase (n-C12:0) | 2-Acyl-sn-glycero-3-phosphoethanolamine (n-C12:0) + ATP + Dodecanoate (n-C12:0) -> AMP + Phosphatidylethanolamine (didodecanoyl, n-C12:0) + Diphosphate | cytosol | - | WP_078577701.1 | -
2-acyl-glycerophospho-glycerol acyltransferase (n-C12:0) | 2-Acyl-sn-glycero-3-phosphoglycerol (n-C12:0) + ATP + Dodecanoate (n-C12:0) -> AMP + Phosphatidylglycerol (didodecanoyl, n-C12:0) + Diphosphate | cytosol | - | WP_078577701.1 | -
Glycerophosphodiester phosphodiesterase (Glycerophosphoglycerol) | Glycerophosphoglycerol + H2O -> Glycerol + Glycerol 3-phosphate + H+ | cytosol | 3.1.4.46 | WP_078577092.1 or WP_078578422.1 | -
Phosphatidylglycerol phosphate phosphatase (periplasm, n-C14:0) | H2O + Phosphatidylglycerophosphate (didodecanoyl, n-C12:0) -> Phosphatidylglycerol (didodecanoyl, n-C12:0) + Phosphate | periplasm | 3.1.3.27 | - | -
Phospholipase A1 (phosphatidylglycerol, n-C12:0) (periplasm) | H2O + Phosphatidylglycerol (didodecanoyl, n-C12:0) -> 2-Acyl-sn-glycero-3-phosphoglycerol (n-C12:0) + Dodecanoate (n-C12:0) + H+ | periplasm | - | - | -
Phosphatidylglycerol phosphate phosphatase (periplasm, n-C16:0) | H2O + Phosphatidylglycerophosphate (dihexadecanoyl, n-C16:0) -> Phosphatidylglycerol (dihexadecanoyl, n-C16:0) + Phosphate | periplasm | 3.1.3.27 | - | -
Phospholipase A1 (phosphatidylglycerol, n-C16:0) (periplasm) | H2O + Phosphatidylglycerol (dihexadecanoyl, n-C16:0) -> 2-Acyl-sn-glycero-3-phosphoglycerol (n-C16:0) + H+ + Hexadecanoate (n-C16:0) | periplasm | - | - | -
Phospholipase A2 (phosphatidylglycerol, n-C16:0) (periplasm) | H2O + Phosphatidylglycerol (dihexadecanoyl, n-C16:0) -> 1-Acyl-sn-glycero-3-phosphoglycerol (n-C16:0) + H+ + Hexadecanoate (n-C16:0) | periplasm | - | - | -
Lysophospholipase L1 (2-acylglycerophosphoglycerol, n-C16:0) (periplasm) | 1-Acyl-sn-glycero-3-phosphoglycerol (n-C16:0) + H2O -> Glycerophosphoglycerol + H+ + Hexadecanoate (n-C16:0) | periplasm | - | - | -
Phosphatidylglycerol phosphate phosphatase (periplasm, n-C16:1) | H2O + Phosphatidylglycerophosphate (dihexadec-9-enoyl, n-C16:1) -> Phosphatidylglycerol (dihexadec-9-enoyl, n-C16:1) + Phosphate | periplasm | 3.1.3.27 | - | -
Phospholipase A2 (phosphatidylglycerol, n-C16:1) (periplasm) | H2O + Phosphatidylglycerol (dihexadec-9-enoyl, n-C16:1) -> 1-Acyl-sn-glycero-3-phosphoglycerol (n-C16:1) + H+ + Hexadecenoate (n-C16:1) | periplasm | - | - | -
Lysophospholipase L1 (2-acylglycerophosphoglycerol, n-C16:1) (periplasm) | 1-Acyl-sn-glycero-3-phosphoglycerol (n-C16:1) + H2O -> Glycerophosphoglycerol + H+ + Hexadecenoate (n-C16:1) | periplasm | - | - | -
Phosphatidylglycerol phosphate phosphatase (periplasm, n-C18:0) | H2O + Phosphatidylglycerophosphate (dioctadecanoyl, n-C18:0) -> Phosphatidylglycerol (dioctadecanoyl, n-C18:0) + Phosphate | periplasm | 3.1.3.27 | - | -
Cardiolipin synthase (periplasmic, n-C18:0) | 2 Phosphatidylglycerol (dioctadecanoyl, n-C18:0) <-> Cardiolipin (tetraoctadecanoyl, n-C18:0) + Glycerol | periplasm | - | WP_078577500.1 | -
Cardiolipin hydrolase (periplasm, n-C18:0) | Cardiolipin (tetraoctadecanoyl, n-C18:0) + H2O -> H+ + 1,2-dioctadecanoyl-sn-glycerol 3-phosphate + Phosphatidylglycerol (dioctadecanoyl, n-C18:0) | periplasm | - | - | -
Phospholipase A2 (phosphatidate, n-C18:0) (periplasm) | H2O + 1,2-dioctadecanoyl-sn-glycerol 3-phosphate -> 1-octadecanoyl-sn-glycerol 3-phosphate + H+ + Octadecanoate (n-C18:0) | periplasm | 3.1.1.4 | - | -
Lysophospholipase L1 (2-acylglycerophosphotidate, n-C18:0) (periplasm) | 1-octadecanoyl-sn-glycerol 3-phosphate + H2O -> Glycerol 3-phosphate + H+ + Octadecanoate (n-C18:0) | periplasm | 3.1.1.5 | - | -
Cardiolipin synthase (periplasmic, n-C18:1) | 2 Phosphatidylglycerol (dioctadec-11-enoyl, n-C18:1) <-> Cardiolipin (tetraoctadec-11-enoyl, n-C18:1) + Glycerol | periplasm | - | WP_078577500.1 | -
Cardiolipin hydrolase (periplasm, n-C18:1) | Cardiolipin (tetraoctadec-11-enoyl, n-C18:1) + H2O -> H+ + 1,2-dioctadec-11-enoyl-sn-glycerol 3-phosphate + Phosphatidylglycerol (dioctadec-11-enoyl, n-C18:1) | periplasm | - | - | -
Phospholipase A2 (phosphatidate, n-C18:1) (periplasm) | H2O + 1,2-dioctadec-11-enoyl-sn-glycerol 3-phosphate -> 1-octadec-11-enoyl-sn-glycerol 3-phosphate + H+ + Octadecenoate (n-C18:1) | periplasm | - | - | -
Lysophospholipase L1 (2-acylglycerophosphotidate, n-C18:1) (periplasm) | 1-octadec-11-enoyl-sn-glycerol 3-phosphate + H2O -> Glycerol 3-phosphate + H+ + Octadecenoate (n-C18:1) | periplasm | - | - | -
Phosphatidylglycerol phosphate phosphatase (periplasm, n-C18:1) | H2O + Phosphatidylglycerophosphate (dioctadec-11-enoyl, n-C18:1) -> Phosphatidylglycerol (dioctadec-11-enoyl, n-C18:1) + Phosphate | periplasm | 3.1.3.27 | - | -
Phospholipase A1 (phosphatidylethanolamine, n-C12:0) (periplasm) | H2O + Phosphatidylethanolamine (didodecanoyl, n-C12:0) -> 2-Acyl-sn-glycero-3-phosphoethanolamine (n-C12:0) + Dodecanoate (n-C12:0) + H+ | periplasm | - | - | -
Phospholipase A1 (phosphatidylethanolamine, n-C14:1) (periplasm) | H2O + Phosphatidylethanolamine (ditetradec-7-enoyl, n-C14:1) -> 2-Acyl-sn-glycero-3-phosphoethanolamine (n-C14:1) + H+ + Tetradecenoate (n-C14:1) | periplasm | - | - | -
Phospholipase A1 (phosphatidylethanolamine, n-C16:0) (periplasm) | H2O + Phosphatidylethanolamine (dihexadecanoyl, n-C16:0) -> 2-Acyl-sn-glycero-3-phosphoethanolamine (n-C16:0) + H+ + Hexadecanoate (n-C16:0) | periplasm | 3.1.1.32 | - | -
Phospholipase A1 (phosphatidylethanolamine, n-C16:1) (periplasm) | H2O + Phosphatidylethanolamine (dihexadec-9enoyl, n-C16:1) -> 2-Acyl-sn-glycero-3-phosphoethanolamine (n-C16:1) + H+ + Hexadecenoate (n-C16:1) | periplasm | - | - | -
Phospholipase A1 (phosphatidylethanolamine, n-C18:0) (periplasm) | H2O + Phosphatidylethanolamine (dioctadecanoyl, n-C18:0) -> 2-Acyl-sn-glycero-3-phosphoethanolamine (n-C18:0) + H+ + Octadecanoate (n-C18:0) | periplasm | 3.1.1.32 | - | -
Phospholipase A1 (phosphatidylethanolamine, n-C18:1) (periplasm) | H2O + Phosphatidylethanolamine (dioctadec-11-enoyl, n-C18:1) -> 2-Acyl-sn-glycero-3-phosphoethanolamine (n-C18:1) + H+ + Octadecenoate (n-C18:1) | periplasm | - | - | -
Phospholipase A2 (phosphatidate, n-C16:0) (periplasm) | H2O + 1,2-dihexadecanoyl-sn-glycerol 3-phosphate -> 1-hexadecanoyl-sn-glycerol 3-phosphate + H+ + Hexadecanoate (n-C16:0) | periplasm | 3.1.1.4 | - | -
Lysophospholipase L1 (2-acylglycerophosphotidate, n-C16:0) (periplasm) | 1-hexadecanoyl-sn-glycerol 3-phosphate + H2O -> Glycerol 3-phosphate + H+ + Hexadecanoate (n-C16:0) | periplasm | 3.1.1.5 | - | -
Phospholipase A2 (phosphatidylethanolamine, n-C14:0) (periplasm) | H2O + Phosphatidylethanolamine (ditetradecanoyl, n-C14:0) -> 1-Acyl-sn-glycero-3-phosphoethanolamine (n-C14:0) + H+ + Tetradecanoate (n-C14:0) | periplasm | - | - | -
Lysophospholipase L1 (2-acylglycerophosphoethanolamine, n-C14:0) (periplasm) | 1-Acyl-sn-glycero-3-phosphoethanolamine (n-C14:0) + H2O -> Sn-Glycero-3-phosphoethanolamine + H+ + Tetradecanoate (n-C14:0) | periplasm | - | - | -